Hydrogen sulfide biosynthesis in Drechmeria coniospora

Class: Sulfur metabolism. Proteins placed by automatic annotation (unreviewed entries).

Sub-pathway: sulfite from sulfate
Step 1 of 3: sulfate adenylyltransferase (EC 2.7.7.4); adenylyl-sulfate kinase (EC 2.7.1.25). Genes: MET3 (DCS_00953, A0A151GRT7)
  sulfate + ATP + H(+) = adenosine 5'-phosphosulfate + diphosphate [RHEA:18133]
  adenosine 5'-phosphosulfate + ATP = 3'-phosphoadenylyl sulfate + ADP + H(+) [RHEA:24152]
Step 2 of 3: adenylyl-sulfate kinase (EC 2.7.1.25). Genes: DCS_07927 (A0A151GFW9)
  adenosine 5'-phosphosulfate + ATP = 3'-phosphoadenylyl sulfate + ADP + H(+) [RHEA:24152]
